Organism: Triticum spelta subsp. spelta

Inferred computationally, by protein orthology, from the curated rice pathway; names of forms and residue numbers follow that pathway's proteins.

Steps (the source gives no order; links and order are inferred where one step's product is used by another):

Step 1: Arsenate import by PT8
Inputs: arsenate [extracellular region]
Outputs: arsenate [cytosol]
Catalyst: Homologues of PT8 [plasma membrane], arsenate ion transmembrane transporter activity
Where:
  arsenate = arsenic acid
  Homologues of PT8 = any of TraesTSP4A01G378900, TraesTSP5B01G557900, TraesTSP5D01G555700, TraesTSP5D01G555800, TraesTSP4A01G378800, TraesTSP5B01G558000
Followed by: step 2

Step 2: Conversion of As(V) to As(III)
Inputs: arsenate + GSH
Outputs: GSSG + arsenite(3-)
Location: cytosol
Catalyst: As(V) reductase, arsenate reductase (glutaredoxin) activity (EC 1.20.4.1)
Where:
  GSH = glutathionate(1-)
  GSSG = glutathione disulfide(2-)
  As(V) reductase = any of Homologues of HAC1;1, Homologues of HAC4
  Homologues of HAC1;1 = any of TraesTSP7B01G057100, TraesTSP7D01G172400
  Homologues of HAC4 = any of TraesTSP6D01G123400, TraesTSP6A01G101900
Followed by: step 3

Step 3: Arsenite export Lsi2
Inputs: arsenite(3-) [cytosol]
Outputs: arsenite(3-) [extracellular region]
Catalyst: Homologues of Lsi2 [plasma membrane], arsenite transmembrane transporter activity
Where:
  Homologues of Lsi2 = any of TraesTSP5A01G559600, TraesTSP4D01G378300, TraesTSP4B01G387600
Followed by: step 4, step 5

Step 4: Arsenite import by aquaporins
Inputs: arsenite(3-) [extracellular region]
Outputs: arsenite(3-) [cytosol]
Catalyst: Aquaporins [plasma membrane], arsenite transmembrane transporter activity
Where:
  Aquaporins = any of Homologues of NIP1;1, Homologues of NIP2;2, Homologues of NIP3;1, Homologues of NIP3;2, Homologues of PIP2;4, Homologues of PIP2;6, Homologues of PIP2;7
  Homologues of NIP1;1 = any of TraesTSP7A01G237700, TraesTSP7B01G133700, TraesTSP7D01G243100
  Homologues of NIP2;2 = any of TraesTSP7D01G211200, TraesTSP7B01G097800, TraesTSP7A01G203000
  Homologues of NIP3;1 = any of TraesTSP1D01G198200, TraesTSP1A01G199300, TraesTSP1B01G213600
  Homologues of NIP3;2 = any of TraesTSP3B01G400000, TraesTSP4D01G372700, TraesTSP5A01G555100, TraesTSP3D01G358500, TraesTSP3A01G358800
  Homologues of PIP2;4 = any of TraesTSP5D01G123100, TraesTSP5A01G106400
  Homologues of PIP2;6 = any of TraesTSP2D01G074500, TraesTSP2B01G087300, TraesTSP2A01G070900
  Homologues of PIP2;7 = any of TraesTSP4A01G297600, TraesTSP5D01G366000, TraesTSP5A01G349200, TraesTSP7B01G100900, TraesTSP7D01G214600, TraesTSP7A01G228400, TraesTSP5B01G360700
Followed by: step 3

Step 5: Arsenite import by NRAMP1
Inputs: arsenite(3-) [extracellular region]
Outputs: arsenite(3-) [cytosol]
Catalyst: Homologues of NRAMP1 [plasma membrane], arsenite transmembrane transporter activity
Where:
  Homologues of NRAMP1 = any of TraesTSP7D01G356800, TraesTSP7A01G353900
Followed by: step 3

Step 6: DMAA import
Inputs: DMAA [extracellular region]
Outputs: DMAA [cytosol]
Catalyst: Homologues of Lsi1 [plasma membrane], obsolete inorganic molecular entity transmembrane transporter activity
Where:
  DMAA = dimethylarsinic acid
  Homologues of Lsi1 = any of TraesTSP6B01G361200, TraesTSP6D01G304500, TraesTSP6A01G289100

Step 7: MMAA import
Inputs: MMAA [extracellular region]
Outputs: MMAA [cytosol]
Where:
  MMAA = methylarsonic acid

Step 8: Sequesteration of As(III)
Inputs: As(III)-PC [cytosol]
Outputs: As(III)-PC [plant-type vacuole]
Catalyst: Homologues of ABCC1 [plant-type vacuole membrane], ATPase-coupled arsenite transmembrane transporter activity (EC 7.3.2.7)
Where:
  As(III)-PC = complex of GSH, arsenite(3-)
  Homologues of ABCC1 = any of TraesTSP1B01G463800, TraesTSP2D01G505800, TraesTSP2B01G526700, TraesTSP2A01G498200

Genes (48): TraesTSP1A01G199300, TraesTSP1B01G213600, TraesTSP1B01G463800, TraesTSP1D01G198200, TraesTSP2A01G070900, TraesTSP2A01G498200, TraesTSP2B01G087300, TraesTSP2B01G526700, TraesTSP2D01G074500, TraesTSP2D01G505800, TraesTSP3A01G358800, TraesTSP3B01G400000, TraesTSP3D01G358500, TraesTSP4A01G297600, TraesTSP4A01G378800, TraesTSP4A01G378900, TraesTSP4B01G387600, TraesTSP4D01G372700, TraesTSP4D01G378300, TraesTSP5A01G106400, TraesTSP5A01G349200, TraesTSP5A01G555100, TraesTSP5A01G559600, TraesTSP5B01G360700, TraesTSP5B01G557900, TraesTSP5B01G558000, TraesTSP5D01G123100, TraesTSP5D01G366000, TraesTSP5D01G555700, TraesTSP5D01G555800, TraesTSP6A01G101900, TraesTSP6A01G289100, TraesTSP6B01G361200, TraesTSP6D01G123400, TraesTSP6D01G304500, TraesTSP7A01G203000, TraesTSP7A01G228400, TraesTSP7A01G237700, TraesTSP7A01G353900, TraesTSP7B01G057100, TraesTSP7B01G097800, TraesTSP7B01G100900, TraesTSP7B01G133700, TraesTSP7D01G172400, TraesTSP7D01G211200, TraesTSP7D01G214600, TraesTSP7D01G243100, TraesTSP7D01G356800

These steps make up the pathway: Arsenic uptake and detoxification
Plant Reactome R-TSP-9618218; GO: arsenate ion transmembrane transport (GO:1901684)

Part of: Response to heavy metals